AGORA2 Parabacteroides distasonis ERR1022330: Pentose phosphate pathway
Organism: Parabacteroides distasonis ERR1022330
19 reactions and 22 genes.
Reactions are grouped by the subsystem they have in other AGORA2 strains.

reaction | equation | compartment | EC | gene rule | PMID
DRBK: Deoxyribokinase | ATP + 2-deoxy-D-ribose => 2-deoxy-D-ribose 5-phosphate(2-) + ADP + H+ | cytoplasm | 2.7.1.15 | ERR1022330.contigs.RAST.CDS.1984 or ERR1022330.contigs.RAST.CDS.721 or ERR1022330.contigs.RAST.CDS.509 | -
DRPAr: 2-Deoxy-D-ribose-5-phosphate acetaldehyde-lyase | 2-deoxy-D-ribose 5-phosphate(2-) <=> Acetaldehyde + Glyceraldehyde 3-phosphate | cytoplasm | 4.1.2.4 | ERR1022330.contigs.RAST.CDS.3913 | -
TALA: Transaldolase | Glyceraldehyde 3-phosphate + Sedoheptulose 7-phosphate <=> D-Erythrose 4-phosphate + D-Fructose 6-phosphate | cytoplasm | 2.2.1.2 | ERR1022330.contigs.RAST.CDS.3897 | -
FBA3: Sedoheptulose 1,7-bisphosphate D-glyceraldehyde-3-phosphate-lyase | Sedoheptulose 1,7-bisphosphate <=> Dihydroxyacetone phosphate + D-Erythrose 4-phosphate | cytoplasm | 4.1.2.13 | ERR1022330.contigs.RAST.CDS.1346 or ERR1022330.contigs.RAST.CDS.1050 or ERR1022330.contigs.RAST.CDS.2186 | -
TKT2: Transketolase | D-Erythrose 4-phosphate + D-xylulose 5-phosphate(2-) <=> D-Fructose 6-phosphate + Glyceraldehyde 3-phosphate | cytoplasm | 2.2.1.1 | ERR1022330.contigs.RAST.CDS.735 | -
TKT1: Transketolase | alpha-D-Ribose 5-phosphate + D-xylulose 5-phosphate(2-) <=> Glyceraldehyde 3-phosphate + Sedoheptulose 7-phosphate | cytoplasm | 2.2.1.1 | ERR1022330.contigs.RAST.CDS.735 | -
PFK_3: ATPSedoheptulose 7-phosphate 1-phosphotransferase | ATP + Sedoheptulose 7-phosphate => ADP + H+ + Sedoheptulose 1,7-bisphosphate | cytoplasm | 2.7.1.11 | ERR1022330.contigs.RAST.CDS.150 or ERR1022330.contigs.RAST.CDS.1904 or ERR1022330.contigs.RAST.CDS.2190 | -
EDA: 2-dehydro-3-deoxy-phosphogluconate aldolase | 2-Dehydro-3-deoxy-D-gluconate 6-phosphate => Glyceraldehyde 3-phosphate + Pyruvate | cytoplasm | 4.1.2.14 | - | -
G15LACH: D-Glucono-1,5-lactone lactonohydrolase | Gluconolactone + H2O <=> D-gluconate + H+ | cytoplasm | 3.1.1.17 | ERR1022330.contigs.RAST.CDS.489 or ERR1022330.contigs.RAST.CDS.677 | -
G6PBDH: beta-D-Glucose-6-phosphateNADP+ 1-oxoreductase | beta-D-glucose 6-phosphate + NADP+ <=> 6-phospho-D-glucono-1,5-lactone + H+ + NADPH | cytoplasm | 1.1.1.49 | ERR1022330.contigs.RAST.CDS.2339 | -
PGL: 6-Phosphogluconolactonase | 6-phospho-D-glucono-1,5-lactone + H2O => 6-Phospho-D-gluconate + H+ | cytoplasm | 3.1.1.31 | ERR1022330.contigs.RAST.CDS.2340 | -
GND: Phosphogluconate Dehydrogenase | 6-Phospho-D-gluconate + NADP+ => CO2 + NADPH + D-ribulose 5-phosphate(2-) | cytoplasm | 1.1.1.351, 1.1.1.44 | ERR1022330.contigs.RAST.CDS.2338 | -
RPE: Ribulose 5-Phosphate 3-Epimerase | D-ribulose 5-phosphate(2-) <=> D-xylulose 5-phosphate(2-) | cytoplasm | 5.1.3.1 | ERR1022330.contigs.RAST.CDS.766 | -
RPI: Ribose-5-Phosphate Isomerase | alpha-D-Ribose 5-phosphate <=> D-ribulose 5-phosphate(2-) | cytoplasm | 5.3.1.6 | ERR1022330.contigs.RAST.CDS.3176 or ERR1022330.contigs.RAST.CDS.736 | -
GND2: phosphogluconate dehydrogenase, NAD-dependent | 6-Phospho-D-gluconate + NAD+ => CO2 + NADH + D-ribulose 5-phosphate(2-) | cytoplasm | - | ERR1022330.contigs.RAST.CDS.2338 | -
G6PDH2: glucose 6-phosphate dehydrogenase | D-Glucose 6-phosphate + NADP+ => 6-phospho-D-glucono-1,5-lactone + H+ + NADPH | cytoplasm | - | ERR1022330.contigs.RAST.CDS.2339 | -
RBK: Ribokinase | ATP + D-ribose => ADP + H+ + alpha-D-Ribose 5-phosphate | cytoplasm | 2.7.1.15 | ERR1022330.contigs.RAST.CDS.509 or ERR1022330.contigs.RAST.CDS.1984 or ERR1022330.contigs.RAST.CDS.721 | -
PRPPS: Phosphoribosylpyrophosphate Synthetase | ATP + alpha-D-Ribose 5-phosphate <=> AMP + H+ + 5-Phospho-alpha-D-ribose 1-diphosphate | cytoplasm | 2.7.6.1 | ERR1022330.contigs.RAST.CDS.1872 | -
XYLK: Xylulokinase | ATP + D-xylulose => ADP + H+ + D-xylulose 5-phosphate(2-) | cytoplasm | 2.7.1.17 | ERR1022330.contigs.RAST.CDS.2579 | -

Genes: ERR1022330.contigs.RAST.CDS.1984, ERR1022330.contigs.RAST.CDS.721, ERR1022330.contigs.RAST.CDS.509, ERR1022330.contigs.RAST.CDS.3913, ERR1022330.contigs.RAST.CDS.1346, ERR1022330.contigs.RAST.CDS.1050, ERR1022330.contigs.RAST.CDS.2186, ERR1022330.contigs.RAST.CDS.489, ERR1022330.contigs.RAST.CDS.677, ERR1022330.contigs.RAST.CDS.2339, ERR1022330.contigs.RAST.CDS.2338, ERR1022330.contigs.RAST.CDS.150, ERR1022330.contigs.RAST.CDS.1904, ERR1022330.contigs.RAST.CDS.2190, ERR1022330.contigs.RAST.CDS.2340, ERR1022330.contigs.RAST.CDS.1872, ERR1022330.contigs.RAST.CDS.766, ERR1022330.contigs.RAST.CDS.3176, ERR1022330.contigs.RAST.CDS.736, ERR1022330.contigs.RAST.CDS.3897, ERR1022330.contigs.RAST.CDS.735, ERR1022330.contigs.RAST.CDS.2579